Phosphonate and phosphinate metabolism in Mycobacterium attenuatum
Subsystem of 2341084.3 (emmamglass/ProbioticsAndWomensHealth), a genome-scale metabolic model of Mycobacterium attenuatum. It holds 3 reactions and 4 genes.
The model file names no subsystems; reactions are grouped by the subsystem or pathway that their identifiers have in BiGG, VMH, KEGG or MetaCyc, so a group may be only a fragment of its pathway.
The model names genes by KEGG entries, such as kbs:EPA93_07555. These are probably homologs, not this organism's own genes.

- Demethylphosphinothricin + Acetyl-CoA <-> N-Adpt + CoA + H+ in the cytosol. acetyl-CoA:demethylphosphinothricin N-acetyltransferase (EC 2.3.1.-, 2.3.1.183), encoded by ag:CAA35093.
- N-Adpt + H2O + 3 ATP + 2 L-Alanine <-> N-Acetyldemethylphosphinothricin tripeptide + 3 PPi + 3 AMP + 6 H+ in the cytosol. N-acetyldemethylphosphinothricin:L-alanine:L-alanine ligase(AMP-forming), encoded by ag:CAJ14037.
- Fosfonet + H2O -> Phosphate + Acetate + H+ in the cytosol. Phosphonoacetate phosphonohydrolase (EC 3.11.1.2), encoded by kbs:EPA93_07555 or pstg:E8M01_19125.